Flagellar assembly - Streptomyces griseus
KEGG pathway sgr02040
Organism: Streptomyces griseus (Prokaryotes > Bacteria > Actinomycetota > Streptomyces)
The steps and any description are KEGG's general ones. This genome's genes are matched to them by orthology.
Class: Cellular Processes > Cell motility

## Genes
- hrdB (SGR_1701): RNA polymerase principal sigma factor hrdB [K03086]
- hrdA (SGR_5067): putative RNA polymerase principal sigma factor [K03086]
- whiG (SGR_1866): putative RNA polymerase sigma factor WhiG [K02405]
